Glucan Metabolism in Micromonospora auratinigra DSM 44815
Subsystem of EMBL GEMs Micromonospora auratinigra DSM 44815, a genome-scale metabolic model of Micromonospora auratinigra DSM 44815. It holds 5 reactions and 3 genes.
The model file names no subsystems; reactions are grouped by the subsystem or pathway that their identifiers have in BiGG, VMH, KEGG or MetaCyc, so a group may be only a fragment of its pathway.

- 3 H2O + Beta-1,3/1,4-glucan (Barley, n=4, Glc beta1->3,4 Glc) → 4 D-Glucose in the cytosol. Glucan hydrolysis by beta-1,4- and beta-1,3 glucosidase, encoded by WP_091658511.1 or WP_091672536.1.
- 5 H2O + Beta-1,3/1,4-glucan (Barley, n=6, Glc beta1->3,4 Glc) → 6 D-Glucose in the cytosol. Glucan hydrolysis by beta-1,4- and beta-1,3 glucosidase, encoded by WP_091658511.1 or WP_091672536.1.
- 249 H2O + Beta-1,3/1,4-glucan (Barley, n=1500, Glc beta1->3,4 Glc) → 250 Beta-1,3/1,4-glucan (Barley, n=6, Glc beta1->3,4 Glc) in the extracellular space. Glucan hydrolysis by beta-1,4- and beta-1,3 glucosidase, encoded by WP_091664603.1.
- 309 H2O + Beta-1,3/1,4-glucan (Barley, n=1500, Glc beta1->3,4 Glc) → 180 Beta-1,3/1,4-glucan (Barley, n=4, Glc beta1->3,4 Glc) + 130 Beta-1,3/1,4-glucan (Barley, n=6, Glc beta1->3,4 Glc) in the extracellular space. Glucan hydrolysis by beta-1,4- and beta-1,3 glucosidase, encoded by WP_091664603.1.
- 374 H2O + Beta-1,3/1,4-glucan (Barley, n=1500, Glc beta1->3,4 Glc) → 375 Beta-1,3/1,4-glucan (Barley, n=4, Glc beta1->3,4 Glc) in the extracellular space. Glucan hydrolysis by beta-1,4- and beta-1,3 glucosidase, encoded by WP_091664603.1.

Genes: WP_091658511.1, WP_091672536.1, WP_091664603.1